Csa04g066410 targets
Camelina sativa, PlantRegMap

Method: promoter motif matches that lie in conserved elements or pass the FunTFBS conservation filter

Targets with a functional binding site (FunTFBS) (66):
Csa14g007530, Csa20g017840, Csa09g081530, Csa11g101230, Csa12g037270, Csa07g010600, Csa11g074830, Csa16g037680, Csa13g003530, Csa13g014850, Csa18g002070, Csa03g032130, Csa16g017880, Csa20g039250, Csa09g078390, Csa03g031110, Csa11g088260, Csa01g015590, Csa02g043430, Csa02g035950, Csa06g040800, Csa06g038530, Csa02g023300, Csa18g032110, Csa11g078240,
Csa16g049990, Csa20g048850, Csa07g043010, Csa09g094560, Csa17g030840, Csa12g024650, Csa03g020090, Csa17g003850, Csa17g069120, Csa15g021380, Csa10g023060, Csa17g034890, Csa12g042130, Csa17g072810, Csa07g059420, Csa05g052050, Csa16g009320, Csa08g060990, Csa08g002380, Csa03g027650, Csa20g017850, Csa20g010050, Csa11g015140, Csa05g052060, Csa06g033480,
Csa07g017530, Csa04g054340, Csa12g025670, Csa09g034420, Csa18g026470, Csa11g019250, Csa08g027900, Csa19g020930, Csa15g007700, Csa20g038000, Csa09g073950, Csa15g017370, Csa19g033370, Csa07g038580, Csa10g042670, Csa11g074140
